Organism: Eutrema salsugineum
Source: EsalsugineumCyc enzyme list, placed on PMN pathways by enzyme name (computationally predicted pathway/genome database)

Reaction steps:
1. a tRNAglu + L-glutamate + ATP => an L-glutamyl-[tRNAGlu] + diphosphate + AMP (EC 6.1.1.17)
   no enzyme is linked to this step in the database
2. an L-glutamyl-[tRNAGlu] + NADPH + H+ => (S)-4-amino-5-oxopentanoate + NADP+ + a tRNAglu (EC 1.2.1.70)
   enzyme: glutamyl-tRNA reductase, encoded by THHALV10023403M.G, THHALV10007359M.G
3. (S)-4-amino-5-oxopentanoate => 5-aminolevulinate (EC 5.4.3.8)
   enzyme: glutamate-1-semialdehyde aminotransferase, encoded by THHALV10010337M.G, THHALV10004138M.G
4. 2 5-aminolevulinate => H+ + 2 H2O + porphobilinogen (EC 4.2.1.24)
   enzyme: porphobilinogen synthase, encoded by THHALV10018595M.G, THHALV10012213M.G
5. 4 porphobilinogen + H2O => preuroporphyrinogen + 4 ammonium (EC 2.5.1.61)
   enzyme: hydroxymethylbilane synthase, encoded by THHALV10013814M.G
6. preuroporphyrinogen => uroporphyrinogen-III + H2O (EC 4.2.1.75)
   enzyme: uroporphyrinogen-III synthase, encoded by THHALV10001252M.G
7. uroporphyrinogen-III + 4 H+ => coproporphyrinogen III + 4 CO2 (EC 4.1.1.37)
   enzyme: uroporphyrinogen decarboxylase, encoded by THHALV10022319M.G, THHALV10016760M.G
8. coproporphyrinogen III + dioxygen + 2 H+ => protoporphyrinogen IX + 2 CO2 + 2 H2O (EC 1.3.3.3)
   enzyme: coproporphyrinogen III oxidase, encoded by THHALV10029252M.G, THHALV10007888M.G
9. protoporphyrinogen IX + 3 dioxygen => protoporphyrin IX + 3 hydrogen peroxide (EC 1.3.3.4)
   enzyme: protoporphyrinogen oxidase, encoded by THHALV10028544M.G, THHALV10013706M.G
10. protoporphyrin IX + Fe2+ => protoheme + 2 H+ (EC 4.98.1.1; location: periplasm (sensu Gram-negative Bacteria), cytosol)
   enzyme: ferrochelatase, encoded by THHALV10001248M.G, THHALV10004150M.G

Genes (16): THHALV10023403M.G, THHALV10007359M.G, THHALV10010337M.G, THHALV10004138M.G, THHALV10018595M.G, THHALV10012213M.G, THHALV10013814M.G, THHALV10001252M.G, THHALV10022319M.G, THHALV10016760M.G, THHALV10029252M.G, THHALV10007888M.G, THHALV10028544M.G, THHALV10013706M.G, THHALV10001248M.G, THHALV10004150M.G

The pathway described above is: superpathay of heme b biosynthesis from glutamate

Identifier: PWY-5918
Pathway class: Heme b Biosynthesis
Sub-pathways: heme b biosynthesis I (aerobic); tetrapyrrole biosynthesis I (from glutamate)
Linked pathways: L-glutamate -> L-glutamate Biosynthesis
Evidence in the reference record: computational

Summary (from the reference record of this pathway):
Heme (protoheme, heme b) is an iron-containing prosthetic group found in many essential proteins including cytochromes and heme-containing globins. In addition to its role in oxidative metabolism, heme also functions as a regulatory molecule in transcription, translation, protein targeting, protein stability, and cellular differentiation. Heme is a porphyrin member of the cyclic tetrapyrroles. Even though it is biosynthesized as protoheme, different derivatives of protoheme can be formed that differ in modifications to the porphyrin ring, including how it is bound to the protein, such as heme o, heme a, heme c, and heme d. The protoheme biosynthetic pathway shown here is found in some bacteria (including Escherichia coli), archaea, and plants. In these organisms the tetrapyrrole biosynthesis pathway starts with glutamate (see above and tetrapyrrole biosynthesis I (from glutamate)). In many other organisms, including animals, fungi, apicomplexan protozoa (such as the malaria parasite Plasmodium falciparum [PMID 15144063]), and members of the α-proteobacteria, the tetrapyrrole biosynthesis pathway starts with glycine and succinyl-CoA. Both the glycine and glutamate pathways are present in the chloroplast-containing Euglena gracilis (reviewed in [PMID 13680202, 15576047, 12051904, 16093570]).
